A KEGG organism pathway
Organism: Enterococcus hirae (Prokaryotes > Bacteria > Bacilli > Enterococcus)
Genes are placed on KEGG's reference pathway by orthology. The organism may not use every step.

## Reaction sequence 1
1) L-Glutamate => gamma-L-Glutamyl-L-cysteine. ATP + L-Glutamate + L-Cysteine <=> ADP + Orthophosphate + gamma-L-Glutamyl-L-cysteine (R00894, EC 6.3.2.2). Catalysed by glutamate---cysteine ligase: EHR_04295.
2) gamma-L-Glutamyl-L-cysteine => Glutathione. ATP + gamma-L-Glutamyl-L-cysteine + Glycine <=> ADP + Orthophosphate + Glutathione (R00497, EC 6.3.2.3). Catalysed by glutamate---cysteine ligase / glutathione synthase: EHR_04295.

## Further reactions
  NADPH + Glutathione disulfide => NADP+ + Glutathione. 2 Glutathione + NADP+ <=> Glutathione disulfide + NADPH + H+ (R00115, EC 1.8.1.7). Catalysed by glutathione reductase (NADPH): EHR_05035, EHR_13175.
  Glutathione => Glutathione disulfide. Hydrogen peroxide + 2 Glutathione <=> Glutathione disulfide + 2 H2O (R00274, EC 1.11.1.9). Catalysed by glutathione peroxidase: EHR_03180.
  NADP+ => NADPH. 6-Phospho-D-gluconate + NADP+ <=> D-Ribulose 5-phosphate + CO2 + NADPH + H+ (R01528, EC 1.1.1.44). Catalysed by 6-phosphogluconate dehydrogenase: EHR_13990.
  NADP+ => NADPH. beta-D-Glucose 6-phosphate + NADP+ <=> D-Glucono-1,5-lactone 6-phosphate + NADPH + H+ (R02736, EC 1.1.1.363, 1.1.1.49). Catalysed by glucose-6-phosphate 1-dehydrogenase: EHR_00325.

Name of this pathway: Glutathione metabolism - Enterococcus hirae
KEGG pathway ehr00480
Class: Metabolism > Metabolism of other amino acids
